A KEGG organism pathway
Organism: Neisseria dentiae (Prokaryotes > Bacteria > Betaproteobacteria > Neisseria)
Projected from a reference pathway through KEGG orthologs, so not all of it need apply to this organism.

Reactions
* 1-Acyl-sn-glycerol 3-phosphate => Phosphatidate. Phosphatidate + CoA <=> 1-Acyl-sn-glycerol 3-phosphate + Acyl-CoA (R02241, EC 2.3.1.51). Catalysed by 1-acyl-sn-glycerol-3-phosphate acyltransferase: H3L92_00100, H3L92_01470, H3L92_09020.
* Acyl phosphate + sn-Glycerol 3-phosphate => 1-Acyl-sn-glycerol 3-phosphate. Acyl phosphate + sn-Glycerol 3-phosphate <=> 1-Acyl-sn-glycerol 3-phosphate + Orthophosphate (R12241, EC 2.3.1.275). Catalysed by acyl phosphate:glycerol-3-phosphate acyltransferase: plsY (H3L92_04420).
* 1,2-Diacyl-sn-glycerol => Phosphatidate. ATP + 1,2-Diacyl-sn-glycerol <=> ADP + Phosphatidate (R02240, EC 2.7.1.107). Catalysed by diacylglycerol kinase (ATP): H3L92_07480.
* D-Glyceraldehyde <=> D-Glycerate. D-Glyceraldehyde + NAD+ + H2O <=> D-Glycerate + NADH + H+ (R01752, EC 1.2.1.3). Catalysed by aldehyde dehydrogenase (NAD+): H3L92_11990.
* D-Glycerate => 2-Phospho-D-glycerate. D-Glycerate + ATP <=> 2-Phospho-D-glycerate + ADP (R08572, EC 2.7.1.165). Catalysed by glycerate 2-kinase: H3L92_01705.
* Glycerol <=> D-Glyceraldehyde. Glycerol + NADP+ <=> D-Glyceraldehyde + NADPH + H+ (R01041, EC 1.1.1.2). Catalysed by alcohol dehydrogenase (NADP+): H3L92_06815.
* Acyl-[acyl-carrier protein] => Acyl phosphate. Acyl-[acyl-carrier protein] + Orthophosphate <=> Acyl phosphate + Acyl-carrier protein (R12240, EC 2.3.1.274). Catalysed by phosphate acyltransferase: plsX (H3L92_01580).

This pathway is Glycerolipid metabolism - Neisseria dentiae.
KEGG pathway ndn00561
Class: Metabolism > Lipid metabolism
